# A6I8Q0
Organism: Rattus norvegicus (translated from human by orthology)
Identifier: A6I8Q0

Regulation collected from pathway and interaction resources:
- A0A0G2JSI8 regulates transcription of A6I8Q0 [HTRIdb; PMID 20610535]
- Binding partners, no direction known: A6I8Q0 [HINT, IntAct, Lit-BM-17; PMID 26879157, 38490181]; Plcg1 [DOMINO, InnateDB, SPIKE; PMID 17474147]; Src [DOMINO, SPIKE; PMID 17474147]